Organism: Cucumis sativus
Source: MapMan bin assignment (MapMan store resource 536)

Holliday junction cleavage heterodimer (2):
csav3_5g036480, csav3_6g042140

MapMan bin: Cell division > meiotic recombination > meiotic crossover > class II interference-insensitive crossover pathway > MUS81-dependent pathway
Identifier: 13.3.5.2.1
Parent bin: Cell division > meiotic recombination > meiotic crossover > class II interference-insensitive crossover pathway
Child terms with annotated genes: Cell division > meiotic recombination > meiotic crossover > class II interference-insensitive crossover pathway > MUS81-dependent pathway > MUS81-EME1 Holliday junction cleavage heterodimer (2)
